One subsystem of EMBL GEMs Reichenbachiella agariperforans DSM 26134, a genome-scale metabolic model of Reichenbachiella agariperforans DSM 26134: 3 reactions and 2 genes.
The model file names no subsystems; reactions are grouped by the subsystem or pathway that their identifiers have in BiGG, VMH, KEGG or MetaCyc, so a group may be only a fragment of its pathway.

1. Glycine C acetyltransferase  irreversible, EC 2.3.1.37
   L-2-Amino-3-oxobutanoate + CoA → Acetyl-CoA + Glycine  (cytosol)
   Genes: WP_073121147.1

2. L-allo-Threonine Aldolase, EC 4.1.2.5
   L-Allo-threonine → Acetaldehyde + Glycine  (cytosol)
   Genes: WP_073122262.1

3. Threonine aldolase, EC 4.1.2.5
   L-Threonine → Acetaldehyde + Glycine  (cytosol)
   Genes: WP_073122262.1

Genes: WP_073121147.1, WP_073122262.1

Subsystem: Glycine, serine, alanine, and threonine metabolism